# RNA processing > organelle machinery > RNA modification > C-to-U RNA editing > PPR-type RNA editing factor activities > RNA editing factor (CRR28)

Organism: Citrus clementina
Source: MapMan bin assignment (PLAZA 5.0)

Genes assigned to this bin (1):
- LOC18043630 (pentatricopeptide repeat-containing protein At1g59720, chloroplastic/mitochondrial)

Identifier: 16.11.3.3.4.46
Parent bin: RNA processing > organelle machinery > RNA modification > C-to-U RNA editing > PPR-type RNA editing factor activities
